Organism: Halobacillus locisalis. Proteins placed by automatic annotation (unreviewed entries).

Sub-pathway: IMP from 5-formamido-1-(5-phospho-D-ribosyl)imidazole-4-carboxamide
Step 1 of 1: IMP cyclohydrolase (EC 3.5.4.10); phosphoribosylaminoimidazolecarboxamide formyltransferase (EC 2.1.2.3). Genes: purH (H0266_13720, A0A838CVK4)
  IMP + H2O = 5-formamido-1-(5-phospho-D-ribosyl)imidazole-4-carboxamide [RHEA:18445]
  (6R)-10-formyltetrahydrofolate + 5-amino-1-(5-phospho-beta-D-ribosyl)imidazole-4-carboxamide = 5-formamido-1-(5-phospho-D-ribosyl)imidazole-4-carboxamide + (6S)-5,6,7,8-tetrahydrofolate [RHEA:22192]

Sub-pathway: N(1)-(5-phospho-D-ribosyl)glycinamide from 5-phospho-alpha-D-ribose 1-diphosphate
Step 1 of 2: amidophosphoribosyltransferase (EC 2.4.2.14). Genes: purF (H0266_13705, A0A838CVJ0)
  5-phospho-beta-D-ribosylamine + L-glutamate + diphosphate = 5-phospho-alpha-D-ribose 1-diphosphate + L-glutamine + H2O [RHEA:14905]
Step 2 of 2: phosphoribosylamine--glycine ligase (EC 6.3.4.13). Genes: purD (H0266_13725, A0A838CUY4)
  5-phospho-beta-D-ribosylamine + glycine + ATP = N(1)-(5-phospho-beta-D-ribosyl)glycinamide + ADP + phosphate + H(+) [RHEA:17453]

Sub-pathway: N(2)-formyl-N(1)-(5-phospho-D-ribosyl)glycinamide from N(1)-(5-phospho-D-ribosyl)glycinamide (10-formyl THF route)
Step 1 of 1: phosphoribosylglycinamide formyltransferase 1 (EC 2.1.2.2). Genes: purN (H0266_13715, A0A838CVE0)
  N(1)-(5-phospho-beta-D-ribosyl)glycinamide + (6R)-10-formyltetrahydrofolate = N(2)-formyl-N(1)-(5-phospho-beta-D-ribosyl)glycinamide + (6S)-5,6,7,8-tetrahydrofolate + H(+) [RHEA:15053]

Sub-pathway: 5-amino-1-(5-phospho-D-ribosyl)imidazole from N(2)-formyl-N(1)-(5-phospho-D-ribosyl)glycinamide
Step 1 of 2: phosphoribosylformylglycinamidine synthase (EC 6.3.5.3). Genes: purL (H0266_13700, A0A838CV58), purS (H0266_13690, A0A838CW11)
  N(2)-formyl-N(1)-(5-phospho-beta-D-ribosyl)glycinamide + L-glutamine + ATP + H2O = 2-formamido-N(1)-(5-O-phospho-beta-D-ribosyl)acetamidine + L-glutamate + ADP + phosphate + H(+) [RHEA:17129]
Step 1 of 2: phosphoribosylformylglycinamidine synthase (EC 6.3.5.3); glutaminase (EC 3.5.1.2). Genes: purQ (H0266_13695, A0A838CWF6)
  N(2)-formyl-N(1)-(5-phospho-beta-D-ribosyl)glycinamide + L-glutamine + ATP + H2O = 2-formamido-N(1)-(5-O-phospho-beta-D-ribosyl)acetamidine + L-glutamate + ADP + phosphate + H(+) [RHEA:17129]
  L-glutamine + H2O = L-glutamate + NH4(+) [RHEA:15889]
Step 2 of 2: phosphoribosylformylglycinamidine cyclo-ligase (EC 6.3.3.1). Genes: purM (H0266_13710, A0A838CVU1)
  2-formamido-N(1)-(5-O-phospho-beta-D-ribosyl)acetamidine + ATP = 5-amino-1-(5-phospho-beta-D-ribosyl)imidazole + ADP + phosphate + H(+) [RHEA:23032]

Sub-pathway: 5-amino-1-(5-phospho-D-ribosyl)imidazole-4-carboxylate from 5-amino-1-(5-phospho-D-ribosyl)imidazole (N5-CAIR route)
Step 1 of 2: 5-(carboxyamino)imidazole ribonucleotide synthase (EC 6.3.4.18). Genes: purK (H0266_13675, A0A838CUX0)
  5-amino-1-(5-phospho-beta-D-ribosyl)imidazole + hydrogencarbonate + ATP = 5-carboxyamino-1-(5-phospho-D-ribosyl)imidazole + ADP + phosphate + 2 H(+) [RHEA:19317]
Step 2 of 2: 5-(carboxyamino)imidazole ribonucleotide mutase (EC 5.4.99.18). Genes: purE (H0266_13670, A0A838CVJ4)
  5-carboxyamino-1-(5-phospho-D-ribosyl)imidazole + H(+) = 5-amino-1-(5-phospho-D-ribosyl)imidazole-4-carboxylate [RHEA:13193]

Sub-pathway: 5-amino-1-(5-phospho-D-ribosyl)imidazole-4-carboxamide from 5-amino-1-(5-phospho-D-ribosyl)imidazole-4-carboxylate
Step 1 of 2: phosphoribosylaminoimidazolesuccinocarboxamide synthase (EC 6.3.2.6). Genes: purC (H0266_13685, A0A838CVI3)
  5-amino-1-(5-phospho-D-ribosyl)imidazole-4-carboxylate + L-aspartate + ATP = (2S)-2-[5-amino-1-(5-phospho-beta-D-ribosyl)imidazole-4-carboxamido]succinate + ADP + phosphate + 2 H(+) [RHEA:22628]
Step 2 of 2: adenylosuccinate lyase (EC 4.3.2.2). Genes: purB (H0266_13680, A0A838CVK2)
  N(6)-(1,2-dicarboxyethyl)-AMP = fumarate + AMP [RHEA:16853]
  (2S)-2-[5-amino-1-(5-phospho-beta-D-ribosyl)imidazole-4-carboxamido]succinate = 5-amino-1-(5-phospho-beta-D-ribosyl)imidazole-4-carboxamide + fumarate [RHEA:23920]

Sub-pathway: formate from 10-formyl-5,6,7,8-tetrahydrofolate
Step 1 of 1: formyltetrahydrofolate deformylase (EC 3.5.1.10). Genes: purU (H0266_11250, A0A838CU10)
  (6R)-10-formyltetrahydrofolate + H2O = (6S)-5,6,7,8-tetrahydrofolate + formate + H(+) [RHEA:19833]

Pathway: IMP biosynthesis via de novo pathway (purine metabolism) in Halobacillus locisalis.
